MapMan bin: Cytoskeleton organisation > actin and tubulin folding > CCT chaperonin folding complex > subunit eta (CCT7)
Species: Spirodela polyrhiza
Database: MapMan bin assignment (MapMan store resource 545)
Identifier: 20.3.1.7
Parent bin: Cytoskeleton organisation > actin and tubulin folding > CCT chaperonin folding complex

Genes assigned to this bin (1):
- spipo12g0008900
